Glycogen metabolism in Xiphorhynchus elegans

Class: Glycan biosynthesis. Proteins placed by automatic annotation (unreviewed entries).

Other members. Genes: Phkb (XIPELE_R13722, A0A7L3P5Z2), Phka2 (XIPELE_R01968, A0A7L3P7T9), Phka1 (XIPELE_R10285, A0A7L3PVT1)
